Organism: Aquilegia oxysepala
Source: MapMan bin assignment (PLAZA 5.0)

Polypeptide (4):
Aqoxy2G00733 Aqoxy2G02018 Aqoxy4G02324 Aqoxy5G02057

MapMan bin: Phytohormone action > signalling peptides > CRP (cysteine-rich-peptide) category > EC1-peptide activity
Identifier: 11.10.2.5
Parent bin: Phytohormone action > signalling peptides > CRP (cysteine-rich-peptide) category
Child terms with annotated genes: Phytohormone action > signalling peptides > CRP (cysteine-rich-peptide) category > EC1-peptide activity > EC1-precursor polypeptide (4)
